MapMan bin: Secondary metabolism > phenolics
Species: Physcomitrium patens
Database: MapMan bin assignment (PLAZA 5.0)
Identifier: 9.2
Parent bin: Secondary metabolism
Child terms with annotated genes: Secondary metabolism > phenolics > p-coumaroyl-CoA biosynthesis (30); Secondary metabolism > phenolics > flavonoid biosynthesis (43)

Secondary metabolism > phenolics > p-coumaroyl-CoA biosynthesis (30):
- LOC112272825 (4-coumarate--CoA ligase)
- LOC112273830 (4-coumarate--CoA ligase)
- LOC112273833 (phenylalanine ammonia-lyase)
- LOC112273834 (phenylalanine ammonia-lyase)
- LOC112274681 (4-coumarate--CoA ligase)
- LOC112274866 (F-box/kelch-repeat protein At1g55270)
- LOC112276937 (phenylalanine ammonia-lyase)
- LOC112277388 (trans-cinnamate 4-monooxygenase)
- LOC112277636 (phenylalanine ammonia-lyase)
- LOC112278138 (F-box/kelch-repeat protein At2g44130)
- LOC112278877 (phenylalanine ammonia-lyase)
- LOC112280404 (F-box/kelch-repeat protein At1g80440)
- LOC112281483 (trans-cinnamate 4-monooxygenase)
- LOC112283690 (F-box/kelch-repeat protein At2g44130)
- LOC112285953 (F-box/kelch-repeat protein At1g55270)
- LOC112286468 (F-box/kelch-repeat protein At1g80440)
- LOC112286715 (phenylalanine ammonia-lyase)
- LOC112287672 (phenylalanine ammonia-lyase)
- LOC112287950 (F-box/kelch-repeat protein At1g80440)
- LOC112290398 (phenylalanine ammonia-lyase)
- LOC112290505 (F-box/kelch-repeat protein At1g15670)
- LOC112290843 (phenylalanine ammonia-lyase)
- LOC112291146 (uncharacterized LOC112291146)
- LOC112291346 (phenylalanine ammonia-lyase 2)
- LOC112295246 (4-coumarate--CoA ligase)
- LOC112295772 (uncharacterized LOC112295772)
- LOC112295966 (phenylalanine ammonia-lyase)
- Pp3c1_18830
- Pp3c21_7670
- Pp3c2_32330

Secondary metabolism > phenolics > flavonoid biosynthesis (43):
LOC112273837, LOC112273973, LOC112274269, LOC112274361, LOC112274715, LOC112275375, LOC112275501, LOC112276371, LOC112276938, LOC112276939, LOC112277939, LOC112280679, LOC112281648, LOC112281694, LOC112282396, LOC112286873, LOC112287303, LOC112288360, LOC112290690, LOC112292229, LOC112292734, LOC112294401, LOC112295060, LOC112295660, LOC112295790,
Pp3c19_6240, Pp3c19_6250, Pp3c19_6320, Pp3c19_6330, Pp3c21_7690, Pp3c24_18000, Pp3c24_18010, Pp3c2_32320, Pp3c2_32400, Pp3c2_36170, Pp3c2_36290, Pp3c2_36350, Pp3c2_36410, Pp3c2_36540, Pp3c6_11250, Pp3c9_14540, Pp3s30_770, Pp3s34_290
